Protein translocation > endoplasmic reticulum > co-translational insertion system > SRP (signal recognition particle) complex > component SRP68
Zea mays, MapMan bin assignment (PLAZA 5.0)

Identifier: 23.3.1.1.6
Parent bin: Protein translocation > endoplasmic reticulum > co-translational insertion system > SRP (signal recognition particle) complex

Genes assigned to this bin (1):
- LOC100192526 (uncharacterized LOC100192526)
